One subsystem of 536441.7 (emmamglass/ProbioticsAndWomensHealth), a genome-scale metabolic model of Chryseobacterium taklimakanense: 3 reactions and 5 genes.
The model file names no subsystems; reactions are grouped by the subsystem or pathway that their identifiers have in BiGG, VMH, KEGG or MetaCyc, so a group may be only a fragment of its pathway.
The model names genes by KEGG entries, such as fva:FV113G1_32030. These are probably homologs, not this organism's own genes.

reaction | equation | compartment | EC | gene rule | PMID
reduced ferredoxin:dinitrogen oxidoreductase (ATP-hydrolysing) | N2 + 8 Reducedferredoxin + 16 H2O + 16 ATP <=> 8 Oxidizedferredoxin + H2 + 16 ADP + 16 Phosphate + 2 NH3 + 6 H+ | cytosol | 1.18.6.1 | fva:FV113G1_32030 | -
ammonium-hydroxide:NADP+ oxidoreductase | Nitrite + 3 NADH + 4 H+ => NH4OH + H2O + 3 NAD | cytosol | 1.7.1.4 | awo:Awo_c19070 | -
ATP:carbamate phosphotransferase | Carbamate + ATP <=> ADP + Carbamoylphosphate | cytosol | 2.7.2.2 | ctak:4412677_00670 or haxi:HAALTHF_04080n or ctak:4412677_00668 | -

Genes: fva:FV113G1_32030, awo:Awo_c19070, ctak:4412677_00670, haxi:HAALTHF_04080n, ctak:4412677_00668

Subsystem: Nitrogen metabolism